Organism: Coccomyxa subellipsoidea C-169. PlantSEED functional roles with their genes and reactions; genes were assigned by protein similarity to curated Arabidopsis enzymes.

Aspartokinase (EC 2.7.2.4)
  genes: 61091, 25707, 44479
  ATP + L-Aspartate <=> ADP + 4-Phospho-L-aspartate
Aspartate-semialdehyde dehydrogenase (EC 1.2.1.11)
  genes: 29060
  NADP + Phosphate + L-Aspartate4-semialdehyde <=> NADPH + H+ + 4-Phospho-L-aspartate
Homoserine kinase (EC 2.7.1.39)
  genes: 11972
  ATP + L-Homoserine <=> ADP + H+ + O-Phospho-L-homoserine
Threonine synthase (EC 4.2.3.1)
  genes: 67802
  H2O + O-Phospho-L-homoserine => Phosphate + L-Threonine
Homoserine dehydrogenase (EC 1.1.1.3)
  genes: 25707, 44479
  NAD + L-Homoserine <=> NADH + H+ + L-Aspartate4-semialdehyde
  NADP + L-Homoserine <=> NADPH + H+ + L-Aspartate4-semialdehyde
4-hydroxy-tetrahydrodipicolinate synthase (EC 4.3.3.7)
  genes: 27640, 53072
  Pyruvate + L-Aspartate4-semialdehyde => 2 H2O + H+ + Dihydrodipicolinate
4-hydroxy-tetrahydrodipicolinate reductase (EC 1.17.1.8)
  genes: 11516
  NADP + tetrahydrodipicolinate <=> NADPH + H+ + Dihydrodipicolinate
  NAD + tetrahydrodipicolinate <=> NADH + H+ + Dihydrodipicolinate
Diaminopimelate epimerase (EC 5.1.1.7)
  genes: 34228
  LL-2,6-Diaminopimelate <=> meso-2,6-Diaminopimelate
Diaminopimelate decarboxylase (EC 4.1.1.20)
  genes: 37288
  H+ + meso-2,6-Diaminopimelate => CO2 + L-Lysine
L,L-diaminopimelate aminotransferase (EC 2.6.1.83)
  genes: 23979
  2-Oxoglutarate + LL-2,6-Diaminopimelate => H2O + L-Glutamate + H+ + tetrahydrodipicolinate

PlantSEED subsystem: Lysine and threonine metabolism.
Class: Amino acids
MetaCyc pathways covered: L-threonine biosynthesis; L-homoserine biosynthesis; L-lysine biosynthesis VI